# Pyruvate metabolism - Stenotrophomonas lactitubi
KEGG pathway slab00620
Organism: Stenotrophomonas lactitubi (Prokaryotes > Bacteria > other Gammaproteobacteria > Stenotrophomonas)
Derived from the reference map by orthology, which does not show that the pathway is active here.
Only part of this genome's gene assignments is listed here.
Class: Metabolism > Carbohydrate metabolism

## Pyruvate oxidation, pyruvate => acetyl-CoA (module M00307, complete in this genome)
1) Pyruvate + Thiamin diphosphate => 2-(alpha-Hydroxyethyl)thiamine diphosphate. Pyruvate + Thiamin diphosphate <=> 2-(alpha-Hydroxyethyl)thiamine diphosphate + CO2 (R00014, EC 1.2.4.1). Catalysed by pyruvate dehydrogenase E1 component: aceE (AB9L18_12780), aceE (AB9L18_18355).
2) 2-(alpha-Hydroxyethyl)thiamine diphosphate + Enzyme N6-(lipoyl)lysine <=> [Dihydrolipoyllysine-residue acetyltransferase] S-acetyldihydrolipoyllysine + Thiamin diphosphate (R03270, EC 1.2.4.1). Catalysed by pyruvate dehydrogenase E1 component: aceE.
3) [Dihydrolipoyllysine-residue acetyltransferase] S-acetyldihydrolipoyllysine <=> Acetyl-CoA + Enzyme N6-(dihydrolipoyl)lysine. Acetyl-CoA + Enzyme N6-(dihydrolipoyl)lysine <=> CoA + [Dihydrolipoyllysine-residue acetyltransferase] S-acetyldihydrolipoyllysine (R02569, EC 2.3.1.12). Catalysed by pyruvate dehydrogenase E2 component (dihydrolipoyllysine-residue acetyltransferase): aceF (AB9L18_02660).
- Alternative to steps 1-3: Pyruvate => Acetyl-CoA. Pyruvate + CoA + NAD+ <=> Acetyl-CoA + CO2 + NADH + H+ (R00209, EC 1.2.1.104). Catalysed by pyruvate dehydrogenase E1 component: aceE; dihydrolipoyl dehydrogenase: lpdA (AB9L18_02665), lpdA (AB9L18_07300); pyruvate dehydrogenase E2 component (dihydrolipoyllysine-residue acetyltransferase): aceF.
4) Enzyme N6-(dihydrolipoyl)lysine <=> Enzyme N6-(lipoyl)lysine. Enzyme N6-(dihydrolipoyl)lysine + NAD+ <=> Enzyme N6-(lipoyl)lysine + NADH + H+ (R07618, EC 1.8.1.4). Catalysed by dihydrolipoyl dehydrogenase: lpdA.

## Further reactions
- Phosphoenolpyruvate => Oxaloacetate. Orthophosphate + Oxaloacetate <=> H2O + Phosphoenolpyruvate + CO2 (R00345, EC 4.1.1.31). Catalysed by phosphoenolpyruvate carboxylase: ppc (AB9L18_17045).
- Phosphoenolpyruvate => Pyruvate. ATP + Pyruvate <=> ADP + Phosphoenolpyruvate (R00200, EC 2.7.1.40). Catalysed by pyruvate kinase: pyk (AB9L18_04215).
- Acetyl-CoA => Acetoacetyl-CoA. 2 Acetyl-CoA <=> CoA + Acetoacetyl-CoA (R00238, EC 2.3.1.9). Catalysed by acetyl-CoA C-acetyltransferase: AB9L18_05550.
- Acetyl-CoA => (S)-Malate. (S)-Malate + CoA <=> Acetyl-CoA + H2O + Glyoxylate (R00472, EC 2.3.3.9). Catalysed by malate synthase: aceB (AB9L18_19455).
- Acetyl-CoA => Malonyl-CoA. ATP + Acetyl-CoA + HCO3- <=> ADP + Orthophosphate + Malonyl-CoA (R00742, EC 6.4.1.2). Catalysed by acetyl-CoA carboxylase, biotin carboxylase subunit: accC (AB9L18_02035); acetyl-CoA carboxylase carboxyl transferase subunit alpha: AB9L18_13970; acetyl-CoA carboxylase carboxyl transferase subunit beta: accD (AB9L18_06220); acetyl-CoA carboxylase biotin carboxyl carrier protein: accB (AB9L18_02040).
- Acetyl-CoA => alpha-Isopropylmalate. alpha-Isopropylmalate + CoA <=> Acetyl-CoA + 3-Methyl-2-oxobutanoic acid + H2O (R01213, EC 2.3.3.13). Catalysed by 2-isopropylmalate synthase: AB9L18_03645.
- Pyruvate <=> (R)-Lactate. (R)-Lactate + Quinone <=> Pyruvate + Hydroquinone (R11591, EC 1.1.5.12). Catalysed by D-lactate dehydrogenase (quinone): dld (AB9L18_08430).
- (R)-Lactate <=> Pyruvate. (R)-Lactate + NAD+ <=> Pyruvate + NADH + H+ (R00704, EC 1.1.1.28). Catalysed by D-lactate dehydrogenase (quinone): dld.
- Phosphoenolpyruvate => Pyruvate. Nucleoside triphosphate + Pyruvate <=> NDP + Phosphoenolpyruvate (R02320, EC 2.7.1.40). Catalysed by pyruvate kinase: pyk.
- (S)-Malate <=> Oxaloacetate. (S)-Malate + FAD <=> Oxaloacetate + FADH2 (R01257, EC 1.1.5.4). Catalysed by malate dehydrogenase (quinone): mqo (AB9L18_14885).
- (S)-Lactate => Pyruvate. (S)-Lactate + 2 Ferricytochrome c <=> Pyruvate + 2 Ferrocytochrome c + 2 H+ (R00196, EC 1.1.2.3). Catalysed by L-lactate dehydrogenase (cytochrome): lldD (AB9L18_08425).
- Acetaldehyde <=> Acetate. Acetaldehyde + NADP+ + H2O <=> Acetate + NADPH + H+ (R00711, EC 1.2.1.-). Catalysed by aldehyde dehydrogenase: adh (AB9L18_20315).
- Ethanol <=> Acetaldehyde. Ethanol + NAD+ <=> Acetaldehyde + NADH + H+ (R00754, EC 1.1.1.1). Catalysed by alcohol dehydrogenase, propanol-preferring: adhP (AB9L18_20320).
- (R)-S-Lactoylglutathione => (R)-Lactate. (R)-S-Lactoylglutathione + H2O <=> Glutathione + (R)-Lactate (R01736, EC 3.1.2.6). Catalysed by hydroxyacylglutathione hydrolase: gloB (AB9L18_15980).
- Methylglyoxal => (R)-Lactate. (R)-Lactate <=> Methylglyoxal + H2O (R09796, EC 4.2.1.130). Catalysed by D-lactate dehydratase / protein deglycase: hchA (AB9L18_12295).
- (R)-S-Lactoylglutathione <=> Methylglyoxal. (R)-S-Lactoylglutathione <=> Glutathione + Methylglyoxal (R02530, EC 4.4.1.5). Catalysed by lactoylglutathione lyase: gloA (AB9L18_02800).

## Modules complete in this genome
- Pyruvate oxidation, pyruvate => acetyl-CoA (M00307)
